One subsystem of AGORA2 Dechlorosoma suillum PS, a genome-scale metabolic model of Dechlorosoma suillum PS, version 2.01: 30 reactions and 17 genes.

1. 3-deoxy-D-manno-octulosonic-acid 8-phosphate synthease, reversible, EC 2.5.1.55
   D-Arabinose 5-phosphate + Water + Phosphoenolpyruvate ⇌ 3-Deoxy-D-manno-octulosonate 8-phosphate + hydrogenphosphate  (cytosol)
   Genes: DSUI_RS11270
   MetaNetX MNXR3176

2. 3-deoxy-manno-octulosonate-8-phosphatase, EC 3.1.3.45
   Water + 3-Deoxy-D-manno-octulosonate 8-phosphate → 3-Deoxy-D-manno-2-octulosonate + hydrogenphosphate  (cytosol)
   Genes: DSUI_RS06720
   MetaNetX MNXR3175

3. 3-deoxy-manno-octulosonate cytidylyltransferase, EC 2.7.7.38
   CTP + 3-Deoxy-D-manno-2-octulosonate → CMP-3-deoxy-D-manno-octulosonate + Diphosphate  (cytosol)
   Genes: DSUI_RS16000
   MetaNetX MNXR69298

4. 3-deoxy-D-manno-octulosonic acid transferase, EC 2.4.99.13
   CMP-3-deoxy-D-manno-octulosonate + KDO-lipid IV(A) ⇌ CMP + proton + KDO(2)-lipid IV(A)  (cytosol)
   MetaNetX MNXR3620

5. Endotoxin Synthesis (lauroyl transferase), EC 2.3.1.-
   Dodecanoyl-ACP (n-C12:0ACP) + KDO(2)-lipid IV(A) → acyl carrier protein + KDO(2)-lipid IV(A) with laurate  (cytosol)
   Genes: DSUI_RS03145 or DSUI_RS03140
   MetaNetX MNXR37169

6. Endotoxin Synthesis (myristoyl transferase), EC 2.3.1.-
   KDO(2)-lipid IV(A) with laurate + Myristoyl-ACP (n-C14:0ACP) → acyl carrier protein + KDO(2)-lipid (A)  (cytosol)
   MetaNetX MNXR26675

7. heptosyltransferase I (LPS core synthesis), EC 2.4.1.-
   ADP-L-glycero-D-manno-heptose + KDO(2)-lipid (A) → ADP + proton + heptosyl-kdo2-lipidA  (cytosol)
   Genes: DSUI_RS01930
   MetaNetX MNXR2941

8. heptosyltransferase II (LPS core synthesis), EC 2.4.1.-
   ADP-L-glycero-D-manno-heptose + heptosyl-kdo2-lipidA → ADP + proton + heptosyl-heptosyl-kdo2-lipidA  (cytosol)
   Genes: DSUI_RS02225 or DSUI_RS16370
   MetaNetX MNXR2942

9. LPS heptose kinase I (LPS core synthesis), EC 2.7.1.166
   ATP + heptosyl-heptosyl-kdo2-lipidA → ADP + proton + phospho-heptosyl-heptosyl-kdo2-lipidA  (cytosol)
   MetaNetX MNXR69227

10. heptosyltransferase III (LPS core synthesis), EC 2.4.1.-
   ADP-L-glycero-D-manno-heptose + phospho-heptosyl-heptosyl-kdo2-lipidA → ADP + proton + heptosyl-phospho-heptosyl-heptosyl-kdo2-lipidA  (cytosol)
   Genes: DSUI_RS02260
   MetaNetX MNXR83108

11. LPS heptose kinase II (LPS core synthesis), EC 2.7.1.167
   ATP + heptosyl-phospho-heptosyl-heptosyl-kdo2-lipidA → ADP + proton + phospho-heptosyl-phospho-heptosyl-heptosyl-kdo2-lipidA  (cytosol)
   MetaNetX MNXR69228

12. 3-deoxy-D-manno-octulosonic acid transferase III (LPS core biosynthesis), EC 2.4.99.12
   CMP-3-deoxy-D-manno-octulosonate + phospho-heptosyl-phospho-heptosyl-heptosyl-kdo2-lipidA → CMP + proton + kdo-phospho-heptosyl-phospho-heptosyl-heptosyl-kdo2-lipidA  (cytosol)
   MetaNetX MNXR69478

13. rhamnosyltransferase I (LPS core biosynthesis), EC 2.4.1.-
   dTDP-L-rhamnose + kdo-phospho-heptosyl-phospho-heptosyl-heptosyl-kdo2-lipidA → dTDP + proton + inner core oligosaccharide lipid A (E coli)  (cytosol)
   MetaNetX MNXR94267

14. glucosyltransferase I (LPS core synthesis), EC 2.4.1.-
   inner core oligosaccharide lipid A (E coli) + UDPglucose → glucosyl-inner core oligosaccharide lipid A + proton + UDP  (cytosol)
   Genes: DSUI_RS02255
   MetaNetX MNXR94192

15. galactosyltransferase I (LPS core synthesis), EC 2.4.1.-
   glucosyl-inner core oligosaccharide lipid A + UDPglucose → galactosyl-glucosyl-inner core oligosaccharide lipid A + proton + UDP  (cytosol)
   MetaNetX MNXR69104

16. glucosyltransferase II (LPS core synthesis), EC 2.4.1.-
   galactosyl-glucosyl-inner core oligosaccharide lipid A + UDPglucose → glucosyl-galactosyl-glucosyl-inner core oligosaccharide lipid A + proton + UDP  (cytosol)
   MetaNetX MNXR69158

17. glucosyltransferase III (LPS core synthesis), EC 2.4.1.-
   glucosyl-galactosyl-glucosyl-inner core oligosaccharide lipid A + UDPglucose → glucosyl-glucosyl-galactosyl-glucosyl-inner core oligosaccharide lipid A + proton + UDP  (cytosol)
   MetaNetX MNXR69159

18. heptosyltransferase IV (LPS core synthesis), EC 2.4.1.56
   ADP-L-glycero-D-manno-heptose + glucosyl-glucosyl-galactosyl-glucosyl-inner core oligosaccharide lipid A → ADP + core oligosaccharide lipid A + proton  (cytosol)
   MetaNetX MNXR83109

19. 3-deoxy-D-manno-octulosonic acid transferase, EC 2.4.99.12
   CMP-3-deoxy-D-manno-octulosonate + 2,3,23-Tetrakis(beta-hydroxymyristoyl)-D-glucosaminyl-1,6-beta-D-glucosamine 1,4-bisphosphate → CMP + proton + KDO-lipid IV(A)  (cytosol)
   MetaNetX MNXR3619

20. sedoheptulose 7-phosphate isomerase (reversible), EC 5.3.1.-
   Sedoheptulose 7-phosphate ⇌ D-Glycero-D-manno-heptose 7-phosphate  (cytosol)
   MetaNetX MNXR19002

21. D-glycero-D-manno-heptose 7-phosphate kinase, EC 2.7.1.167, 2.7.7.70
   ATP + D-Glycero-D-manno-heptose 7-phosphate → ADP + D-Glycero-D-manno-heptose 1,7-bisphosphate + proton  (cytosol)
   MetaNetX MNXR58824

22. D-glycero-D-manno-heptose 1,7-bisphosphate phosphatase, EC 3.1.3.82, 3.1.3.83
   D-Glycero-D-manno-heptose 1,7-bisphosphate + Water → D-Glycero-D-manno-heptose 1-phosphate + hydrogenphosphate  (cytosol)
   MetaNetX MNXR2786

23. D-glycero-D-manno-hepose 1-phosphate adenyltransferase, EC 2.7.1.167, 2.7.7.70
   ATP + D-Glycero-D-manno-heptose 1-phosphate + proton → ADP-D-glycero-D-manno-heptose + Diphosphate  (cytosol)
   MetaNetX MNXR74523

24. ADP-D-glycero-D-manno-heptose epimerase, EC 5.1.3.20
   ADP-D-glycero-D-manno-heptose → ADP-L-glycero-D-manno-heptose  (cytosol)
   Genes: DSUI_RS09515
   MetaNetX MNXR74422

25. dTDP-4-dehydrorhamnose reductase, reversible, EC 1.1.1.133
   dTDP-4-dehydro-6-deoxy-L-mannose(2-) + proton + Nicotinamide adenine dinucleotide phosphate - reduced ⇌ dTDP-L-rhamnose + Nicotinamide adenine dinucleotide phosphate  (cytosol)
   Genes: DSUI_RS09495
   MetaNetX MNXR69950

26. UDP-3-O-acetylglucosamine deacetylase, EC 3.5.1.108
   Water + UDP-3-O-(3-hydroxytetradecanoyl)-N-acetylglucosamine → Acetate + UDP-3-O-(3-hydroxytetradecanoyl)-D-glucosamine  (cytosol)
   Genes: DSUI_RS01100
   MetaNetX MNXR56025

27. UDP-3-O-(3-hydroxymyristoyl)glucosamine acyltransferase, EC 2.3.1.191
   (R)-3-Hydroxytetradecanoyl-[acyl-carrier protein] + UDP-3-O-(3-hydroxytetradecanoyl)-D-glucosamine → acyl carrier protein + proton + UDP-2,3-bis(3-hydroxytetradecanoyl)glucosamine  (cytosol)
   Genes: DSUI_RS13135
   MetaNetX MNXR38093

28. Lipid A disaccaride synthase, EC 2.4.1.182
   2,3-Bis(3-hydroxytetradecanoyl)-beta-D-glucosaminyl 1-phosphate + UDP-2,3-bis(3-hydroxytetradecanoyl)glucosamine → proton + Lipid A Disaccharide + UDP  (cytosol)
   Genes: DSUI_RS13120
   MetaNetX MNXR55674

29. Tetraacyldisaccharide 4kinase, EC 2.7.1.130
   ATP + Lipid A Disaccharide → ADP + proton + 2,3,23-Tetrakis(beta-hydroxymyristoyl)-D-glucosaminyl-1,6-beta-D-glucosamine 1,4-bisphosphate  (cytosol)
   Genes: DSUI_RS16010
   MetaNetX MNXR5010

30. UDP-sugar hydrolase, EC 3.6.1.45
   Water + UDP-2,3-bis(3-hydroxytetradecanoyl)glucosamine → 2 proton + 2,3-Bis(3-hydroxytetradecanoyl)-beta-D-glucosaminyl 1-phosphate + UMP  (cytosol)
   Genes: DSUI_RS15125
   MetaNetX MNXR5314

Genes: DSUI_RS09515, DSUI_RS03145, DSUI_RS03140, DSUI_RS02255, DSUI_RS01930, DSUI_RS02225, DSUI_RS16370, DSUI_RS02260, DSUI_RS16000, DSUI_RS06720, DSUI_RS11270, DSUI_RS13120, DSUI_RS09495, DSUI_RS16010, DSUI_RS13135, DSUI_RS01100, DSUI_RS15125

Subsystem: Lipopolysaccharide biosynthesis